Organism: Brassica napus
Source: MapMan bin assignment (PLAZA 5.0)

3-ketoacyl-CoA reductase (8):
A02p14430 A07p12150 A07p34280 A09p38790 C02p23370 C05p25810 C06p42300 C07p18120

3-hydroxyacyl-CoA dehydratase (4):
C03p05130, C09p66790, A10p27090, A03p04570

Enoyl-CoA reductase (2):
A09p48250, C08p30520

Condensing enzyme activities (74):
C03p56920, A07p04570, A03p62770, C03p42160, C05p00810, A08p35450, C09p72240, BNapus_Darmor_BZH_scaffold_118p00100, A07p19120, A06p15580, A02p37870, A07p40630, A10p00770, C08p42590, A06p47730, A02p17220, A07p31980, A05p01070, C02p57030, C02p44250, A10p02650, C07p26290, C05p25020, C09p12920, C03p85720,
A09p39390, C03p85730, C02p24860, C08p53480, C04p22680, A09p55360, C05p05830, A04p20290, A09p10940, C07p60490, A03p64660, A08p16770, A01p04180, A08p16760, A05p41550, C08p38280, C05p02430, A09p68910, C04p57840, C06p35730, A03p48740, C04p01210, C02p28870, C03p56910, C05p60750,
A02p28010, A03p45730, A07p30830, A03p34690, C07p62060, A10p31230, C07p08700, C04p56000, C06p37570, C06p49000, C07p07390, C08p03370, A02p15130, BNapus_Darmor_BZH_scaffold_118p00090, C07p46830, C09p71850, A06p04920, C08p00940, A07p05400, A04p21720, C01p04550, A09p59330, C05p17860, A10p31570

MapMan bin: Lipid metabolism > fatty acid biosynthesis > endoplasmic reticulum-localized fatty acid elongase (FAE) system > fatty acid elongation complex
Identifier: 5.1.6.1
Parent bin: Lipid metabolism > fatty acid biosynthesis > endoplasmic reticulum-localized fatty acid elongase (FAE) system
Child terms with annotated genes: Lipid metabolism > fatty acid biosynthesis > endoplasmic reticulum-localized fatty acid elongase (FAE) system > fatty acid elongation complex > 3-ketoacyl-CoA reductase (KCR) (8); Lipid metabolism > fatty acid biosynthesis > endoplasmic reticulum-localized fatty acid elongase (FAE) system > fatty acid elongation complex > 3-hydroxyacyl-CoA dehydratase (HCD) (4); Lipid metabolism > fatty acid biosynthesis > endoplasmic reticulum-localized fatty acid elongase (FAE) system > fatty acid elongation complex > enoyl-CoA reductase (ECR) (2); Lipid metabolism > fatty acid biosynthesis > endoplasmic reticulum-localized fatty acid elongase (FAE) system > fatty acid elongation complex > condensing enzyme activities (74)
